Purine biosynthesis in Stanieria cyanosphaera PCC 7437

Genome GCF_000317575.1 (Cyanobacteriota); 18 of 20 orthologous groups present.

- PurF, Glutamine phosphoribosylpyrophosphate amidotransferase (COG0034; EC 2.4.2.14): STA7437_RS15450 (WP_015194321.1, 499 aa)
  5-phospho-beta-D-ribosylamine + L-glutamate + diphosphate = 5-phospho-alpha-D-ribose 1-diphosphate + L-glutamine + H2O
- PurD, Phosphoribosylamine-glycine ligase (COG0151; EC 6.3.4.13): STA7437_RS15785 (WP_015194384.1, 421 aa)
  5-phospho-beta-D-ribosylamine + glycine + ATP = N(1)-(5-phospho-beta-D-ribosyl)glycinamide + ADP + phosphate + H(+)
- PurN, Folate-dependent phosphoribosylglycinamide formyltransferase (COG0299; EC 2.1.2.2): STA7437_RS11715 (WP_015193595.1, 227 aa)
  N(1)-(5-phospho-beta-D-ribosyl)glycinamide + (6R)-10-formyltetrahydrofolate = N(2)-formyl-N(1)-(5-phospho-beta-D-ribosyl)glycinamide + (6S)-5,6,7,8-tetrahydrofolate + H(+)
- PurT, Formate-dependent phosphoribosylglycinamide formyltransferase (COG0027; EC 2.1.2.-): STA7437_RS09580 (WP_015193186.1, 391 aa)
- PurU, Formyltetrahydrofolate hydrolase (COG0788; EC 3.5.1.10): STA7437_RS03370 (WP_015191967.1, 284 aa)
  (6R)-10-formyltetrahydrofolate + H2O = (6S)-5,6,7,8-tetrahydrofolate + formate + H(+)
- PurL1, Phosphoribosylformylglycinamidine (FGAM) synthase, synthetase domain (COG0046; EC 6.3.5.3): STA7437_RS15455 (WP_015194322.1, 778 aa)
  N(2)-formyl-N(1)-(5-phospho-beta-D-ribosyl)glycinamide + L-glutamine + ATP + H2O = 2-formamido-N(1)-(5-O-phospho-beta-D-ribosyl)acetamidine + L-glutamate + ADP + phosphate + H(+)
- PurL2, Phosphoribosylformylglycinamidine (FGAM) synthase, glutamine amidotransferase domain (COG0047; EC 6.3.5.3): STA7437_RS10195 (WP_015193301.1, 232 aa)
  N(2)-formyl-N(1)-(5-phospho-beta-D-ribosyl)glycinamide + L-glutamine + ATP + H2O = 2-formamido-N(1)-(5-O-phospho-beta-D-ribosyl)acetamidine + L-glutamate + ADP + phosphate + H(+)
- PurS, Phosphoribosylformylglycinamidine (FGAM) synthase, PurS subunit (COG1828; EC 6.3.5.3): STA7437_RS10200 (WP_015193302.1, 88 aa)
  N(2)-formyl-N(1)-(5-phospho-beta-D-ribosyl)glycinamide + L-glutamine + ATP + H2O = 2-formamido-N(1)-(5-O-phospho-beta-D-ribosyl)acetamidine + L-glutamate + ADP + phosphate + H(+)
- PurM, Phosphoribosylaminoimidazole (AIR) synthetase (COG0150; EC 6.3.3.1): STA7437_RS17650 (WP_015194751.1, 342 aa)
  2-formamido-N(1)-(5-O-phospho-beta-D-ribosyl)acetamidine + ATP = 5-amino-1-(5-phospho-beta-D-ribosyl)imidazole + ADP + phosphate + H(+)
- PurK, Phosphoribosylaminoimidazole carboxylase (NCAIR synthetase) (COG0026; EC 6.3.4.18): STA7437_RS06100 (WP_015192502.1, 373 aa)
  5-amino-1-(5-phospho-beta-D-ribosyl)imidazole + hydrogencarbonate + ATP = 5-carboxyamino-1-(5-phospho-D-ribosyl)imidazole + ADP + phosphate + 2 H(+)
- PurE, Phosphoribosylcarboxyaminoimidazole (NCAIR) mutase (COG0041; EC 5.4.99.18): STA7437_RS08840 (WP_041619897.1, 163 aa)
  5-carboxyamino-1-(5-phospho-D-ribosyl)imidazole + H(+) = 5-amino-1-(5-phospho-D-ribosyl)imidazole-4-carboxylate
- PurC, Phosphoribosylaminoimidazole-succinocarboxamide (SAICAR) synthase (COG0152; EC 6.3.2.6): STA7437_RS18395 (WP_015194899.1, 251 aa)
  5-amino-1-(5-phospho-D-ribosyl)imidazole-4-carboxylate + L-aspartate + ATP = (2S)-2-[5-amino-1-(5-phospho-beta-D-ribosyl)imidazole-4-carboxamido]succinate + ADP + phosphate + 2 H(+)
- PurB, Adenylosuccinate lyase (COG0015; EC 4.3.2.2): STA7437_RS01380 (WP_245562064.1, 440 aa)
  (1) N(6)-(1,2-dicarboxyethyl)-AMP = fumarate + AMP. (2) (2S)-2-[5-amino-1-(5-phospho-beta-D-ribosyl)imidazole-4-carboxamido]succinate = 5-amino-1-(5-phospho-beta-D-ribosyl)imidazole-4-carboxamide + fumarate
- PurH, Phosphoribosylaminoimidazolecarboxamide formyltransferase (AICAR transformylase) (COG0138; EC 2.1.2.3): STA7437_RS12440 (WP_015193738.1, 514 aa)
  (6R)-10-formyltetrahydrofolate + 5-amino-1-(5-phospho-beta-D-ribosyl)imidazole-4-carboxamide = 5-formamido-1-(5-phospho-D-ribosyl)imidazole-4-carboxamide + (6S)-5,6,7,8-tetrahydrofolate
- PurA, Adenylosuccinate synthase (COG0104; EC 6.3.4.4): STA7437_RS17410 (WP_015194704.1, 445 aa)
  IMP + L-aspartate + GTP = N(6)-(1,2-dicarboxyethyl)-AMP + GDP + phosphate + 2 H(+)
- GuaB, IMP dehydrogenase/GMP reductase (COG0516; EC 1.1.1.205): STA7437_RS01465 (WP_015191595.1, 387 aa)
  IMP + NAD(+) + H2O = XMP + NADH + H(+)
- GuaA1, GMP synthase, glutamine amidotransferase domain (COG0518; EC 6.3.5.2): STA7437_RS16000 (WP_150109079.1, 515 aa)
  XMP + L-glutamine + ATP + H2O = GMP + L-glutamate + AMP + diphosphate + 2 H(+)
- GuaA2, GMP synthase, PP-ATPase domain/subunit (COG0519; EC 6.3.5.2): STA7437_RS16000 (WP_150109079.1, 515 aa)
  XMP + L-glutamine + ATP + H2O = GMP + L-glutamate + AMP + diphosphate + 2 H(+)
Not found in this genome: PurP (COG1759), PurO (COG3363)
